A KEGG organism pathway
Organism: Coprococcus sp. ART55/1 (Prokaryotes > Bacteria > Clostridia > Coprococcus)
The steps and any description are KEGG's general ones. This genome's genes are matched to them by orthology.

Genes
- CCU_01080: alanine racemase [K01775; EC 5.1.1.1]
- CCU_18600: alanine racemase [K01775; EC 5.1.1.1]
- CCU_11950: UDP-N-acetylmuramoyl-tripeptide--D-alanyl-D-alanine ligase [K01929; EC 6.3.2.10]
- CCU_01140: Phospho-N-acetylmuramoyl-pentapeptide-transferase [K01000; EC 2.7.8.13]
- CCU_20410: UDP-N-acetylglucosamine--N-acetylmuramyl-(pentapeptide) pyrophosphoryl-undecaprenol N-acetylglucosamine transferase [K02563; EC 2.4.1.227]

Name of this pathway: Vancomycin resistance - Coprococcus sp. ART55/1
KEGG pathway coo01502
Class: Human Diseases > Drug resistance: antimicrobial

Vancomycin (VCM) is a glycopeptide antibiotic agent that inhibits the synthesis of peptidolgycan in the production of bacterial cell walls. It is active in most Gram-positive bacteria and acts by binding to the D-Ala-D-Ala C-terminus of pentapeptide, thus blocking the addition of subunits to the peptidoglycan backbone. The resistance to VCM was first described among enterococci in the late 1980s in Europe. Subsequently, vancomycin-resistant enteococci (VRE) have been observed in many countries. The genes encoding resistance are carried on plasmids that can tranfer themselves from cell to cell and on tranponsons that can jump from plamids to the chromosome. Up to now, at least six resistance operon types are characterized, namely VanA, VanB, VanC, VanD, VanE and VanG. The VanA and VanB operons are detected on plasmids or in the chromosome, whereas the rest are found in the chromosome. In addition, Streptomyces, which is non-pathogenic, non-glycopeptide-producing actinomycete, also shows high-level resistance to VCM. In Streptomyces, novel genes (vanK and vanJ) are characterized with no counterparts found in the resistance clusters of pathogenic bacteria. The expression of vancomycin resistance pathway is induced by the VanS-VanR two component system, and D-Ala-D-Lac or D-Ala-D-Ser dipsipeptides are formed in place of D-Ala-D-Ala dipeptide. Thus, VCM cannot bind to pentadepsipeptide[D-Lac] or pentadepsipeptide[D-Ser]. The D-Ala-D-Lac variation shows high levels of resistance to VCM, especially in VanA type, wheras the D-Ala-D-Ser variation shows low levels of resistance. The modified pepidoglycan can interact with cross-linking enzymes (PBPs), thus cell wall is successfully formed.
